Organism: Streptomyces rubellomurinus. Proteins placed by automatic annotation (unreviewed entries).

Sub-pathway: (S)-tetrahydrodipicolinate from L-aspartate
Step 1 of 4: aspartate kinase (EC 2.7.2.4). Genes: VM95_18640 (A0A0F2TEQ9)
  L-aspartate + ATP = 4-phospho-L-aspartate + ADP [RHEA:23776]
Step 2 of 4: aspartate-semialdehyde dehydrogenase (EC 1.2.1.11). Genes: asd (VM95_01385, A0A0F2TPA9)
  L-aspartate 4-semialdehyde + phosphate + NADP(+) = 4-phospho-L-aspartate + NADPH + H(+) [RHEA:24284]
Step 3 of 4: 4-hydroxy-tetrahydrodipicolinate synthase (EC 4.3.3.7). Genes: dapA (VM95_29485, A0A0F2T9U3), dapA (VM95_01390, A0A0F2TJX5)
  L-aspartate 4-semialdehyde + pyruvate = (2S,4S)-4-hydroxy-2,3,4,5-tetrahydrodipicolinate + H2O + H(+) [RHEA:34171]
Step 4 of 4: 4-hydroxy-tetrahydrodipicolinate reductase (EC 1.17.1.8). Genes: dapB (VM95_29470, A0A0F2TBH6)
  (S)-2,3,4,5-tetrahydrodipicolinate + NAD(+) + H2O = (2S,4S)-4-hydroxy-2,3,4,5-tetrahydrodipicolinate + NADH + H(+) [RHEA:35323]
  (S)-2,3,4,5-tetrahydrodipicolinate + NADP(+) + H2O = (2S,4S)-4-hydroxy-2,3,4,5-tetrahydrodipicolinate + NADPH + H(+) [RHEA:35331]

Sub-pathway: LL-2,6-diaminopimelate from (S)-tetrahydrodipicolinate (succinylase route)
Step 1 of 3: 2,3,4,5-tetrahydropyridine-2,6-dicarboxylate N-succinyltransferase (EC 2.3.1.117). Genes: dapD (VM95_15545, A0A0F2TDW6)
  (S)-2,3,4,5-tetrahydrodipicolinate + succinyl-CoA + H2O = (S)-2-succinylamino-6-oxoheptanedioate + CoA [RHEA:17325]

Sub-pathway: DL-2,6-diaminopimelate from LL-2,6-diaminopimelate
Step 1 of 1: diaminopimelate epimerase (EC 5.1.1.7). Genes: dapF (VM95_19045, A0A0F2TEM1)
  (2S,6S)-2,6-diaminopimelate = meso-2,6-diaminopimelate [RHEA:15393]

Sub-pathway: L-lysine from DL-2,6-diaminopimelate
Step 1 of 1: diaminopimelate decarboxylase (EC 4.1.1.20). Genes: lysA (VM95_05870, A0A0F2TIM4), lysA (VM95_11000, A0A0F2TK05)
  meso-2,6-diaminopimelate + H(+) = L-lysine + CO2 [RHEA:15101]

Pathway: L-lysine biosynthesis via DAP pathway (amino-acid biosynthesis) in Streptomyces rubellomurinus.
